Alternate Carbon Metabolism in Cellulophaga fucicola DSM 24786
Subsystem of EMBL GEMs Cellulophaga fucicola DSM 24786, a genome-scale metabolic model of Cellulophaga fucicola DSM 24786. It holds 67 reactions and 55 genes.
The model file names no subsystems; reactions are grouped by the subsystem or pathway that their identifiers have in BiGG, VMH, KEGG or MetaCyc, so a group may be only a fragment of its pathway.

1. 5-dehydro-D-gluconate reductase (5DGLCNR), EC 1.1.1.69
   5-Dehydro-D-gluconate + H+ + Nicotinamide adenine dinucleotide phosphate - reduced <-> D-Gluconate + Nicotinamide adenine dinucleotide phosphate  (cytosol)

2. Arabinose-5-phosphate isomerase (A5PISO), EC 5.3.1.13
   D-Ribulose 5-phosphate <-> D-Arabinose 5-phosphate  (cytosol)
   Genes: WP_072302820.1

3. N-acetylmuramate 6-phosphate hydrolase (ACM6PH), EC 4.2.1.126
   N-acetylmuramate 6-phosphate + H2O -> N-Acetyl-D-glucosamine 6-phosphate + D-Lactate  (cytosol)
   Genes: WP_072302658.1

4. N-acetylglucosamine-6-phosphate deacetylase (AGDC), EC 3.5.1.25
   N-Acetyl-D-glucosamine 6-phosphate + H2O -> Acetate + D-Glucosamine 6-phosphate  (cytosol)
   Genes: WP_072302689.1

5. Glucosamine-6-phosphate deaminase (G6PDA), EC 3.5.99.6
   D-Glucosamine 6-phosphate + H2O -> D-Fructose 6-phosphate + Ammonium  (cytosol)
   Genes: WP_072303299.1

6. D-fructose 6-phosphate phosphatase (F6PP)
   D-Fructose 6-phosphate + H2O -> D-Fructose + Phosphate  (cytosol)
   Genes: WP_072302935.1

7. Hexokinase (D-fructose:ATP) (HEX7), EC 2.7.1.4
   ATP + D-Fructose -> ADP + D-Fructose 6-phosphate + H+  (cytosol)
   Genes: WP_072302172.1

8. Mannose-6-phosphate isomerase (MAN6PI), EC 5.3.1.8
   D-Mannose 6-phosphate <-> D-Fructose 6-phosphate  (cytosol)
   Genes: WP_072304927.1

9. Xylose isomerase (XYLI2), EC 5.3.1.5
   D-Glucose <-> D-Fructose  (cytosol)
   Genes: WP_072302411.1

10. Alcohol dehydrogenase (methanol) (ALCD1), EC 1.1.1.244
   Methanol + Nicotinamide adenine dinucleotide <-> Formaldehyde + H+ + Nicotinamide adenine dinucleotide - reduced  (cytosol)
   Genes: WP_072301883.1 or WP_072302325.1

11. Alcohol dehydrogenase (glycerol) (ALCD19), EC 1.1.1.72
   D-Glyceraldehyde + H+ + Nicotinamide adenine dinucleotide - reduced <-> Glycerol + Nicotinamide adenine dinucleotide  (cytosol)
   Genes: WP_072301883.1 and WP_072302131.1

12. Alcohol dehydrogenase (butanol) (ALCD4), EC 1.1.1, 1.1.1.-
   Nicotinamide adenine dinucleotide + Butanol <-> Butanal + H+ + Nicotinamide adenine dinucleotide - reduced  (cytosol)
   Genes: WP_072301883.1

13. Aldehyde dehydrogenase (butanal, NAD) (ALDD4)
   Butanal + H2O + Nicotinamide adenine dinucleotide -> Butyrate (n-C4:0) + 2 H+ + Nicotinamide adenine dinucleotide - reduced  (cytosol)
   Genes: WP_072303704.1

14. Aldehyde dehydrogenase (propanal, NADP) (ALDD3y)
   H2O + Nicotinamide adenine dinucleotide phosphate + Propanal -> 2 H+ + Nicotinamide adenine dinucleotide phosphate - reduced + Propionate (n-C3:0)  (cytosol)
   Genes: WP_072303038.1

15. Acetate-CoA ligase (ADP-forming) (ACCOAL), EC 6.2.1.13
   ATP + Coenzyme A + Propionate (n-C3:0) -> ADP + Phosphate + Propanoyl-CoA  (cytosol)
   Genes: WP_072303434.1

16. Pyruvate synthase (POR3b)
   2-Oxobutanoate + Coenzyme A + Ferredoxin (oxidized form 4:2) <-> CO2 + H+ + Propanoyl-CoA + Ferredoxin (reduced form 4:2)  (cytosol)

17. Propanoyl-CoA: succinate CoA-transferase (PPCSCT), EC 2.8.3.1
   Propanoyl-CoA + Succinate -> Propionate (n-C3:0) + Succinyl-CoA  (cytosol)
   Genes: WP_072304535.1

18. Methylmalonyl-CoA mutase (MMM)
   Succinyl-CoA -> (S)-Methylmalonyl-CoA  (cytosol)
   Genes: WP_072302664.1

19. Methylmalonyl-CoA decarboxylase (MMCD), EC 4.1.1.9
   H+ + (S)-Methylmalonyl-CoA -> CO2 + Propanoyl-CoA  (cytosol)

20. Methylmalonyl-CoA epimerase (MME), EC 5.1.99.1
   (R)-Methylmalonyl-CoA <-> (S)-Methylmalonyl-CoA  (cytosol)
   Genes: WP_072304025.1

21. Methylmalonyl-CoA mutase (MMM2), EC 5.4.99.2
   Succinyl-CoA -> (R)-Methylmalonyl-CoA  (cytosol)
   Genes: WP_072302664.1

22. Allantoate amidohydrolase (ALLTAMH), EC 3.5.3.9
   Allantoate + 2 H+ + 2 H2O -> CO2 + 2 Ammonium + (-)-Ureidoglycolate  (cytosol)

23. Altronate hydrolase (ALTRH), EC 4.2.1.7
   D-Altronate -> 2-Dehydro-3-deoxy-D-gluconate + H2O  (cytosol)
   Genes: WP_072304837.1

24. 2-dehydro-3-deoxygluconokinase (DDGLK), EC 2.7.1.45
   2-Dehydro-3-deoxy-D-gluconate + ATP -> 2-Dehydro-3-deoxy-D-gluconate 6-phosphate + ADP + H+  (cytosol)
   Genes: WP_072302968.1

25. L-fucose isomerase (ARABDI), EC 5.3.1.3
   D Arabinose <-> D-Ribulose  (cytosol)
   Genes: WP_072303789.1

26. Cytidine hydrolase (CYTDH), EC 3.2.2.8
   Cytidine + H2O -> Cytosine + D-Ribose  (cytosol)
   Genes: WP_072304144.1

27. 2,4-dihydroxyhept-2-ene-1,7-dioic acid aldolase (DHEDAA), EC 4.1.2.52
   2,4-Dihydroxyhept-2-enedioate -> Pyruvate + Succinic semialdehyde  (cytosol)

28. 2-dehydro-3-deoxy-6-phosphogalactonate aldolase (DDPGALA), EC 4.1.2.55
   2-Dehydro-3-deoxy-D-galactonate 6-phosphate <-> Glyceraldehyde 3-phosphate + Pyruvate  (cytosol)

29. Tagatose-bisphosphate aldolase (TGBPA), EC 4.1.2.40
   D-Tagatose 1,6-biphosphate <-> Dihydroxyacetone phosphate + Glyceraldehyde 3-phosphate  (cytosol)

30. Alkaline phosphatase (ALKP), EC 3.1.3.2
   Dihydroxyacetone phosphate + H2O -> Dihydroxyacetone + Phosphate  (cytosol)
   Genes: WP_072302919.1

31. Glycerol-3-phosphate dehydrogenase (NADP) (G3PD2), EC 1.1.1.94
   Glycerol 3-phosphate + Nicotinamide adenine dinucleotide phosphate <-> Dihydroxyacetone phosphate + H+ + Nicotinamide adenine dinucleotide phosphate - reduced  (cytosol)
   Genes: WP_072304032.1

32. Deoxyribokinase (DRBK), EC 2.7.1.15
   ATP + Deoxyribose -> 2-Deoxy-D-ribose 5-phosphate + ADP + H+  (cytosol)

33. Deoxyribose-phosphate aldolase (DRPA), EC 4.1.2.4
   2-Deoxy-D-ribose 5-phosphate -> Acetaldehyde + Glyceraldehyde 3-phosphate  (cytosol)

34. Aldehyde dehydrogenase (acetaldehyde, NAD) (ALDD2x), EC 1.2.1.5
   Acetaldehyde + H2O + Nicotinamide adenine dinucleotide -> Acetate + 2 H+ + Nicotinamide adenine dinucleotide - reduced  (cytosol)
   Genes: WP_072302040.1 or WP_072302223.1 or WP_072303038.1 or WP_072303704.1 or WP_072304251.1

35. Aldehyde dehydrogenase (acetaldehyde, NADP) (ALDD2y), EC 1.2.1.5
   Acetaldehyde + H2O + Nicotinamide adenine dinucleotide phosphate -> Acetate + 2 H+ + Nicotinamide adenine dinucleotide phosphate - reduced  (cytosol)
   Genes: WP_072303038.1

36. Glycerol-3-phosphatase (G3PT), EC 3.1.3.21
   Glycerol 3-phosphate + H2O -> Glycerol + Phosphate  (cytosol)
   Genes: WP_072302935.1

37. Galactarate dehydratase (GALCTD), EC 4.2.1.42
   D-Galactarate -> 5-Dehydro-4-deoxy-D-glucarate + H2O  (cytosol)
   Genes: WP_072304837.1

38. 5-dehydro-4-deoxyglucarate aldolase (GLCRAL), EC 4.1.2.20
   5-Dehydro-4-deoxy-D-glucarate -> 2-Hydroxy-3-oxopropanoate + Pyruvate  (cytosol)

39. Hydroxypyruvate isomerase (HPYRI), EC 5.3.1.22
   Hydroxypyruvate <-> 2-Hydroxy-3-oxopropanoate  (cytosol)
   Genes: WP_072303600.1

40. Tartronate semialdehyde reductase (TRSARr), EC 1.1.1.60
   2-Hydroxy-3-oxopropanoate + H+ + Nicotinamide adenine dinucleotide - reduced <-> (R)-Glycerate + Nicotinamide adenine dinucleotide  (cytosol)

41. L-galactonate oxidoreductase (GALCTLO), EC 1.1.1.
   L-Galactonate + Nicotinamide adenine dinucleotide -> H+ + Nicotinamide adenine dinucleotide - reduced + D-Tagaturonate  (cytosol)
   Genes: WP_072304838.1

42. Tagaturonate reductase (TAGURr), EC 1.1.1.58
   D-Altronate + Nicotinamide adenine dinucleotide <-> H+ + Nicotinamide adenine dinucleotide - reduced + D-Tagaturonate  (cytosol)
   Genes: WP_084639256.1

43. Galactonate dehydratase (GALCTND), EC 4.2.1.6
   D-Galactonate -> 2-Dehydro-3-deoxy-D-galactonate + H2O  (cytosol)
   Genes: WP_072303527.1

44. 2-dehydro-3-deoxygalactonokinase (DDGALK), EC 2.7.1.58
   2-Dehydro-3-deoxy-D-galactonate + ATP -> 2-Dehydro-3-deoxy-D-galactonate 6-phosphate + ADP + H+  (cytosol)
   Genes: WP_072303529.1

45. Galactitol-1-phosphate dehydrogenase (GLTPD), EC 1.1.1.251, 1.1.1.
   Galactitol 1-phosphate + Nicotinamide adenine dinucleotide <-> H+ + Nicotinamide adenine dinucleotide - reduced + D-Tagatose 6-phosphate  (cytosol)

46. Phosphofructokinase (PFK_2), EC 2.7.1.56
   ATP + D-Tagatose 6-phosphate -> ADP + H+ + D-Tagatose 1,6-biphosphate  (cytosol)
   Genes: WP_072301898.1

47. Glucuronate isomerase (D-glucuronate) (GUI1), EC 5.3.1.12
   D-Glucuronate <-> D-Fructuronate  (cytosol)

48. Mannonate oxidoreductase (MANAO), EC 1.1.1.57
   D-Mannonate + Nicotinamide adenine dinucleotide <-> D-Fructuronate + H+ + Nicotinamide adenine dinucleotide - reduced  (cytosol)
   Genes: WP_072302171.1

49. Hydroxypyruvate reductase (NADH) (HPYRRx), EC 1.1.1.81
   H+ + Hydroxypyruvate + Nicotinamide adenine dinucleotide - reduced -> (R)-Glycerate + Nicotinamide adenine dinucleotide  (cytosol)
   Genes: WP_072302293.1

50. Ketoinositol reductase (INOSR)
   Myo-Inositol + Nicotinamide adenine dinucleotide phosphate <-> H+ + Nicotinamide adenine dinucleotide phosphate - reduced + 2-Inosose  (cytosol)
   Genes: WP_072302009.1 or WP_084639259.1

51. B-galactosidase (LACZ), EC 3.2.1.23
   H2O + Lactose -> D-Galactose + D-Glucose  (cytosol)
   Genes: WP_072303531.1 or WP_072304007.1 or WP_072304854.1

52. Galactokinase (GALKr), EC 2.7.1.6
   ATP + D-Galactose <-> ADP + Alpha-D-Galactose 1-phosphate + H+  (cytosol)
   Genes: WP_072302980.1

53. UDPglucose--hexose-1-phosphate uridylyltransferase (UGLT), EC 2.7.7.12
   Alpha-D-Galactose 1-phosphate + UDPglucose <-> D-Glucose 1-phosphate + UDPgalactose  (cytosol)
   Genes: WP_072303771.1

54. Phosphoglucomutase (PGMT), EC 5.4.2.5
   D-Glucose 1-phosphate <-> D-Glucose 6-phosphate  (cytosol)
   Genes: WP_072305007.1

55. UDPglucose 4-epimerase (UDPG4E), EC 5.1.3.2
   UDPglucose <-> UDPgalactose  (cytosol)
   Genes: WP_072301943.1 or WP_072302982.1 or WP_072303646.1 or WP_072303695.1 or WP_072304117.1 or WP_072304472.1

56. B-galactosidase (LACZpp), EC 3.2.1.23
   H2O + Lactose -> D-Galactose + D-Glucose  (periplasm)
   Genes: WP_072304007.1

57. Lactaldehyde dehydrogenase (LCADi), EC 1.2.1.22
   H2O + L-Lactaldehyde + Nicotinamide adenine dinucleotide -> 2 H+ + L-Lactate + Nicotinamide adenine dinucleotide - reduced  (cytosol)
   Genes: WP_072303038.1 or WP_072303704.1 or WP_072304828.1

58. Lacaldehyde reductase (S-propane-1,2-diol forming) (LCARS), EC 1.1.1.77
   H+ + L-Lactaldehyde + Nicotinamide adenine dinucleotide - reduced <-> (S)-Propane-1,2-diol + Nicotinamide adenine dinucleotide  (cytosol)
   Genes: WP_072301883.1

59. D-mannonate hydrolyase (MNNH), EC 4.2.1.8
   D-Mannonate -> 2-Dehydro-3-deoxy-D-gluconate + H2O  (cytosol)

60. Phenylacetate-CoA ligase (PACCOAL), EC 6.2.1.30
   ATP + Coenzyme A + Phenylacetic acid -> AMP + Phenylacetyl-CoA + Diphosphate  (cytosol)
   Genes: WP_072301926.1

61. Phosphoglycolate phosphatase (PGLYCP), EC 3.1.3.18
   2-Phosphoglycolate + H2O -> Glycolate + Phosphate  (cytosol)
   Genes: WP_072304786.1

62. Phosphomannomutase (PMANM), EC 5.4.2.8
   D-Mannose 1-phosphate <-> D-Mannose 6-phosphate  (cytosol)
   Genes: WP_072301865.1 or WP_072302105.1

63. Ribose 5-phosphate phosphatase (R5PP)
   H2O + Alpha-D-Ribose 5-phosphate -> Phosphate + D-Ribose  (cytosol)
   Genes: WP_072302935.1

64. Trehalose-6-phosphate hydrolase (TRE6PH), EC 3.2.1.93
   H2O + Alpha,alpha'-Trehalose 6-phosphate -> D-Glucose 6-phosphate + D-Glucose  (cytosol)
   Genes: WP_072302800.1

65. Uridine hydrolase (URIH), EC 3.2.2.3
   H2O + Uridine -> D-Ribose + Uracil  (cytosol)
   Genes: WP_072304144.1

66. Xylose isomerase (XYLI1), EC 5.3.1.5
   D-Xylose <-> D-Xylulose  (cytosol)
   Genes: WP_072302411.1

67. Xylulokinase (XYLK), EC 2.7.1.17
   ATP + D-Xylulose -> ADP + H+ + D-Xylulose 5-phosphate  (cytosol)
   Genes: WP_072302412.1